Organism: Sphingorhabdus pulchriflava. Proteins placed by automatic annotation (unreviewed entries).

Sub-pathway: UDP-N-acetyl-alpha-D-glucosamine from N-acetyl-alpha-D-glucosamine 1-phosphate
Step 1 of 1: UDP-N-acetylglucosamine diphosphorylase (EC 2.7.7.23); glucosamine-1-phosphate N-acetyltransferase (EC 2.3.1.157). Genes: glmU (DXH95_09785, A0A371BJR6)
  N-acetyl-alpha-D-glucosamine 1-phosphate + UTP + H(+) = UDP-N-acetyl-alpha-D-glucosamine + diphosphate [RHEA:13509]
  alpha-D-glucosamine 1-phosphate + acetyl-CoA = N-acetyl-alpha-D-glucosamine 1-phosphate + CoA + H(+) [RHEA:13725]

Pathway: UDP-N-acetyl-alpha-D-glucosamine biosynthesis (nucleotide-sugar biosynthesis) in Sphingorhabdus pulchriflava.
